# Amino acid metabolism > biosynthesis > aspartate family > aspartate-derived amino acids > methionine > transsulfuration pathway > cystathionine beta-lyase

Organism: Cucumis sativus L.
Source: MapMan bin assignment (PLAZA 5.0)

Genes assigned to this bin (1):
- CsaV3_6G031510

Identifier: 4.1.2.2.6.1.2
Parent bin: Amino acid metabolism > biosynthesis > aspartate family > aspartate-derived amino acids > methionine > transsulfuration pathway
